Selenocompound metabolism in Streptococcus halitosis
Subsystem of 2172545.9 (emmamglass/ProbioticsAndWomensHealth), a genome-scale metabolic model of Streptococcus halitosis. It holds 6 reactions and 15 genes.
The model file names no subsystems; reactions are grouped by the subsystem or pathway that their identifiers have in BiGG, VMH, KEGG or MetaCyc, so a group may be only a fragment of its pathway.
Gene identifiers with a prefix, such as rpe:RPE_1761, appear to be sequence matches in KEGG and can belong to other species.

1. ATP:selenate adenylyltransferase, EC 2.7.7.4
   Selenate + ATP <-> PPi + Adenylylselenate  (cytosol)
   Genes: rpe:RPE_1761 or gur:Gura_3828 or bob:GN304_01215 or fer:FNB15_04195 or gao:A2G06_08380 or bvl:BF3285c1_0489

2. Hydrogen selenide:NADP+ oxidoreductase, EC 1.8.1.-, 1.8.1.9
   Selenite + 3 NADPH + 4 H+ <-> 3 H2O + 3 NADP + Selenide  (cytosol)
   Genes: msal:DSM43276_02439 or ran:Riean_0106 or bprc:D521_1445 or pasa:BAOM_2122 or sor:SOR_1321

3. methaneselenol:NADP+ oxidoreductase, EC 1.8.1.9
   Methylselenic acid + 2 NADPH + 3 H+ <-> Methaneselenol + 2 H2O + 2 NADP  (cytosol)
   Genes: msal:DSM43276_02439 or ran:Riean_0106 or bprc:D521_1445 or pasa:BAOM_2122 or sor:SOR_1321

4. O-phosphorylhomoserine phosphate-lyase (adding selenocysteine), EC 2.5.1.48
   O-Phosphorylhomoserine + Selenocysteine <-> Selenocystathionine + Phosphate  (cytosol)
   Genes: sor:SOR_0662

5. Selenocystathionine L-homocysteine-lyase (deaminating), EC 4.4.1.8
   H2O + Selenocystathionine <-> NH3 + Pyruvate + Selenohomocysteine  (cytosol)
   Genes: stv:V470_03015

6. 5-methyltetrahydropteroyltri-L-glutamate:L-selenohomocysteine Se-methyltransferase, EC 2.1.1.13, 2.1.1.14
   5-Methyltetrahydropteroyltri-L-glutamate + Selenohomocysteine <-> Tetrahydropteroyltri-L-glutamate + Selenomethionine  (cytosol)
   Genes: daa:AKL17_2636 or stv:V470_07415

Genes: rpe:RPE_1761, gur:Gura_3828, bob:GN304_01215, fer:FNB15_04195, gao:A2G06_08380, bvl:BF3285c1_0489, msal:DSM43276_02439, ran:Riean_0106, bprc:D521_1445, pasa:BAOM_2122, sor:SOR_1321, daa:AKL17_2636, stv:V470_07415, sor:SOR_0662, stv:V470_03015